Vibrio_splendidus_S43_bc38_testmultiplegenomes (TheMEMOLab/SalmonMicrobialGenomeAtlas_SMGA): Amino sugar and nucleotide sugar metabolism
Organism: Vibrio splendidus
14 reactions and 15 genes.
The model file names no subsystems; reactions are grouped by the subsystem or pathway that their identifiers have in BiGG, VMH, KEGG or MetaCyc, so a group may be only a fragment of its pathway.

1. chitobiose N acetylglucosaminohydrolase (R_rxn00016), EC 3.2.1.52
   H2O + N,N'-diacetylchitobiose -> 2 N-Acetyl-D-glucosamine  (cytosol)
   Genes: Vibrio_splendidus_S43_bc38__testmultiplegenomes.RAST.CDS.2717 or Vibrio_splendidus_S43_bc38__testmultiplegenomes.RAST.CDS.2503 or Vibrio_splendidus_S43_bc38__testmultiplegenomes.RAST.CDS.4372 or Vibrio_splendidus_S43_bc38__testmultiplegenomes.RAST.CDS.537

2. ATP N acetyl D glucosamine 6 phosphotransferase (R_rxn00892), EC 2.7.1.59
   ATP + N-Acetyl-D-glucosamine -> H+ + ADP + N-Acetyl-D-glucosamine 6-phosphate  (cytosol)
   Genes: Vibrio_splendidus_S43_bc38__testmultiplegenomes.RAST.CDS.1590

3. N Acetyl D glucosamine 6 phosphate amidohydrolase (R_rxn01484), EC 3.5.1.25
   H2O + N-Acetyl-D-glucosamine 6-phosphate <-> Acetate + D-Glucosamine 6-phosphate  (cytosol)
   Genes: Vibrio_splendidus_S43_bc38__testmultiplegenomes.RAST.CDS.838

4. D glucosamine 6 phosphate aminohydrolase ketol isomerizing (R_rxn00552), EC 3.5.99.6
   H2O + D-Glucosamine 6-phosphate -> Ammonium + D-Fructose 6-phosphate  (cytosol)
   Genes: Vibrio_splendidus_S43_bc38__testmultiplegenomes.RAST.CDS.4239

5. D Glucosamine 1 phosphate 1 6 phosphomutase (R_rxn01485), EC 5.4.2.10
   D-Glucosamine 1-phosphate <-> D-Glucosamine 6-phosphate  (cytosol)
   Genes: Vibrio_splendidus_S43_bc38__testmultiplegenomes.RAST.CDS.565

6. N acetylmuramate 6 phosphate hydro lyase N acetyl D glucosamine 6 phosphate forming (R_rxn08044), EC 4.2.1.126
   H2O + N-acetylmuramate 6-phosphate <-> H+ + D-Lactate + N-Acetyl-D-glucosamine 6-phosphate  (cytosol)
   Genes: Vibrio_splendidus_S43_bc38__testmultiplegenomes.RAST.CDS.2723

7. UDP N acetylmuramate NADP plus oxidoreductase (R_rxn02285), EC 1.1.1.158, 1.3.1.98
   NADP+ + UDP-N-acetylmuramate <-> H+ + NADPH + UDP-N-acetyl-3-O-(1-carboxyvinyl)-D-glucosamine  (cytosol)
   Genes: Vibrio_splendidus_S43_bc38__testmultiplegenomes.RAST.CDS.127

8. Acetyl CoA D glucosamine 1 phosphate N acetyltransferase (R_rxn03638), EC 2.3.1.157
   Acetyl-CoA + D-Glucosamine 1-phosphate -> H+ + CoA + N-Acetyl-D-glucosamine 1-phosphate  (cytosol)
   Genes: Vibrio_splendidus_S43_bc38__testmultiplegenomes.RAST.CDS.3245 and Vibrio_splendidus_S43_bc38__testmultiplegenomes.RAST.CDS.3245

9. UTP N acetyl alpha D glucosamine 1 phosphate uridylyltransferase (R_rxn00293), EC 2.7.7.23
   UTP + N-Acetyl-D-glucosamine 1-phosphate -> Diphosphate + UDP-N-acetyl-D-glucosamine  (cytosol)
   Genes: Vibrio_splendidus_S43_bc38__testmultiplegenomes.RAST.CDS.3245 and Vibrio_splendidus_S43_bc38__testmultiplegenomes.RAST.CDS.3245

10. UDP N acetyl D glucosamine 2 epimerase (R_rxn00292), EC 3.2.1.183, 5.1.3.14
   H2O + UDP-N-acetyl-D-glucosamine -> UDP + N-Acetyl-D-mannosamine  (cytosol)
   Genes: Vibrio_splendidus_S43_bc38__testmultiplegenomes.RAST.CDS.3037

11. phosphoenolpyruvate N acetyl D mannosamine C 1 carboxyvinyltransferase phosphate hydrolysing 2 carboxy 2 oxoethyl forming (R_rxn01316), EC 2.5.1.56, 4.1.3.19
   H2O + Phosphoenolpyruvate + N-Acetyl-D-mannosamine -> Phosphate + N-Acetylneuraminate  (cytosol)
   Genes: Vibrio_splendidus_S43_bc38__testmultiplegenomes.RAST.CDS.3082

12. UDP N acetyl D glucosamine 2 epimerase (R_rxn00297), EC 5.1.3.14
   UDP-N-acetyl-D-glucosamine <-> UDP-N-acetyl-D-mannosamine  (cytosol)
   Genes: Vibrio_splendidus_S43_bc38__testmultiplegenomes.RAST.CDS.3037

13. UDP N acetyl D mannosamine NAD plus 1 oxidoreductase (R_rxn02377), EC 1.1.1.-, 1.1.1.336
   H2O + 2 NAD+ + UDP-N-acetyl-D-mannosamine <-> 3 H+ + 2 NADH + UDP-N-acetyl-D-mannosaminouronate  (cytosol)
   Genes: Vibrio_splendidus_S43_bc38__testmultiplegenomes.RAST.CDS.3036

14. Phosphoenolpyruvate UDP N acetyl D glucosamine 1 carboxyvinyl transferase (R_rxn00461), EC 2.5.1.7
   Phosphoenolpyruvate + UDP-N-acetyl-D-glucosamine -> Phosphate + UDP-N-acetyl-3-O-(1-carboxyvinyl)-D-glucosamine  (cytosol)
   Genes: Vibrio_splendidus_S43_bc38__testmultiplegenomes.RAST.CDS.353